One subsystem of Gut microbiome atlas model msp_0761, a genome-scale metabolic model of unclassified Clostridiales 5 (metagenomic species pangenome msp_0761): 6 reactions.
The model file names no subsystems; reactions are grouped by the subsystem or pathway that their identifiers have in BiGG, VMH, KEGG or MetaCyc, so a group may be only a fragment of its pathway.

1. ATP:D-fructose-6-phosphate 1-phosphotransferase, EC 2.7.1.11
   ATP + D-fructose-6-phosphate → ADP + D-fructose-1,6-bisphosphate  (cytosol)

2. D-Fructose-1,6-bisphosphate D-glyceraldehyde-3-phosphate-lyase, EC 4.1.2.13
   D-fructose-1,6-bisphosphate ⇌ Glycerone-phosphate + Glyceraldehyde3-phosphate  (cytosol)

3. Hydrogen:(acceptor) oxidoreductase, EC 1.12.98.1
   Coenzyme F420 + H2 → Reduced coenzyme F420  (cytosol)

4. carbon-monoxide,water:ferredoxin oxidoreductase, EC 1.2.7.4
   H2O + CO + Oxidizedferredoxin ⇌ CO2 + 3 H+ + Reducedferredoxin  (cytosol)

5. rxn07849, EC 1.2.99.5
   H2O + Formylmethanofuran ⇌ Formate + Methanofuran  (cytosol)

6. Formate:NADP+ oxidoreductase, EC 1.2.1.43
   NADP + Formate → NADPH + CO2  (cytosol)

Subsystem: Methane metabolism